Molybdopterin biosynthesis in Fictibacillus solisalsi

Class: Cofactor biosynthesis. Proteins placed by automatic annotation (unreviewed entries).

Member: molybdopterin molybdotransferase (EC 2.10.1.1). Genes: SAMN04488137_0906 (A0A1G9UG91)
  adenylyl-molybdopterin + molybdate = Mo-molybdopterin + AMP + H(+) [RHEA:35047]
Member: GTP 3',8-cyclase (EC 4.1.99.22). Genes: moaA (SAMN04488137_2032, A0A1G9WAW0)
  GTP + AH2 + S-adenosyl-L-methionine = (8S)-3',8-cyclo-7,8-dihydroguanosine 5'-triphosphate + 5'-deoxyadenosine + L-methionine + A + H(+) [RHEA:49576]
Member: cyclic pyranopterin monophosphate synthase (EC 4.6.1.17). Genes: moaC (SAMN04488137_4685, A0A1H0BXW1)
  (8S)-3',8-cyclo-7,8-dihydroguanosine 5'-triphosphate = cyclic pyranopterin phosphate + diphosphate [RHEA:49580]
Other members. Genes: SAMN04488137_0814 (A0A1G9UAJ4), SAMN04488137_0909 (A0A1G9UGC0)
